Pathway: Inositol phosphate metabolism - Ancylobacter sp. TS-1
KEGG pathway anc00562
Organism: Ancylobacter sp. TS-1 (Prokaryotes > Bacteria > Alphaproteobacteria > Ancylobacter)
Derived from the reference map by orthology, which does not show that the pathway is active here.
Class: Metabolism > Carbohydrate metabolism

Reactions
- 1D-myo-Inositol 3-phosphate => myo-Inositol. 1D-myo-Inositol 3-phosphate + H2O <=> myo-Inositol + Orthophosphate (R01187, EC 3.1.3.25). Catalysed by myo-inositol-1(or 4)-monophosphatase: GBB76_09245, GBB76_13805.
- Inositol 1-phosphate => myo-Inositol. Inositol 1-phosphate + H2O <=> myo-Inositol + Orthophosphate (R01185, EC 3.1.3.25). Catalysed by myo-inositol-1(or 4)-monophosphatase: GBB76_09245, GBB76_13805.
- 3-Oxopropanoate => Acetyl-CoA. 3-Oxopropanoate + CoA + NAD+ <=> Acetyl-CoA + CO2 + NADH + H+ (R00705, EC 1.2.1.18, 1.2.1.27). Catalysed by malonate-semialdehyde dehydrogenase (acetylating) / methylmalonate-semialdehyde dehydrogenase: mmsA (GBB76_11430).
- 3-Oxopropanoate => Acetyl-CoA. 3-Oxopropanoate + CoA + NADP+ <=> Acetyl-CoA + CO2 + NADPH + H+ (R00706, EC 1.2.1.18). Catalysed by malonate-semialdehyde dehydrogenase (acetylating) / methylmalonate-semialdehyde dehydrogenase: mmsA.
- Glycerone phosphate => D-Glyceraldehyde 3-phosphate. D-Glyceraldehyde 3-phosphate <=> Glycerone phosphate (R01015, EC 5.3.1.1). Catalysed by triosephosphate isomerase (TIM): GBB76_04665.
- myo-Inositol 4-phosphate => myo-Inositol. myo-Inositol 4-phosphate + H2O <=> myo-Inositol + Orthophosphate (R01186, EC 3.1.3.25). Catalysed by myo-inositol-1(or 4)-monophosphatase: GBB76_09245, GBB76_13805.
